Organism: Stieleria marina. Proteins placed by automatic annotation (unreviewed entries).

Sub-pathway: phenylpyruvate from prephenate
Step 1 of 1: prephenate dehydratase (EC 4.2.1.51). Genes: pheA (K239x_30610, A0A517NVB5)
  prephenate + H(+) = 3-phenylpyruvate + CO2 + H2O [RHEA:21648]

Pathway: L-phenylalanine biosynthesis (amino-acid biosynthesis) in Stieleria marina.
